Heme biosynthesis in Desulfococcus multivorans DSM 2059

Genome GCF_002009335.2 (Thermodesulfobacteriota); 9 of 14 orthologous groups present.

- GlnS, Glutamyl-tRNA synthetase (COG0008; EC 6.1.1.17): B2D07_RS00345 (WP_020876240.1, 565 aa), B2D07_RS13865 (WP_020875512.1, 468 aa)
  tRNA(Glu) + L-glutamate + ATP = L-glutamyl-tRNA(Glu) + AMP + diphosphate
- HemA, Glutamyl-tRNA reductase (COG0373; EC 1.2.1.70): B2D07_RS02810 (WP_234979193.1, 459 aa)
  (S)-4-amino-5-oxopentanoate + tRNA(Glu) + NADP(+) = L-glutamyl-tRNA(Glu) + NADPH + H(+)
- HemL, Glutamate-1-semialdehyde aminotransferase (COG0001; EC 5.4.3.8): B2D07_RS15525 (WP_020877717.1, 433 aa)
  (S)-4-amino-5-oxopentanoate = 5-aminolevulinate
- HemB, Delta-aminolevulinic acid dehydratase (porphobilinogen synthase) (COG0113; EC 4.2.1.24): B2D07_RS06085 (WP_020876619.1, 330 aa)
  2 5-aminolevulinate = porphobilinogen + 2 H2O + H(+)
- HemC, Porphobilinogen deaminase (COG0181; EC 2.5.1.61): B2D07_RS19010 (WP_020877300.1, 323 aa)
  4 porphobilinogen + H2O = hydroxymethylbilane + 4 NH4(+)
- HemD, Uroporphyrinogen-III synthase (COG1587; EC 4.2.1.75): B2D07_RS19015 (WP_020877299.1, 510 aa)
  hydroxymethylbilane = uroporphyrinogen III + H2O
- HemE, Uroporphyrinogen-III decarboxylase (COG0407; EC 4.1.1.37): B2D07_RS01180 (WP_020875868.1, 311 aa), B2D07_RS13075 (WP_052018510.1, 336 aa)
  uroporphyrinogen III + 4 H(+) = coproporphyrinogen III + 4 CO2
- HemN, Coproporphyrinogen III oxidase, SAM-dependent (COG0635; EC 1.3.98.3): B2D07_RS19020 (WP_020877298.1, 410 aa)
  coproporphyrinogen III + 2 S-adenosyl-L-methionine = protoporphyrinogen IX + 2 5'-deoxyadenosine + 2 L-methionine + 2 CO2
- CysG2, Siroheme synthase (precorrin-2 oxidase/ferrochelatase domain) (COG1648; EC 1.3.1.76): B2D07_RS02800 (WP_020876103.1, 242 aa)
  precorrin-2 + NAD(+) = sirohydrochlorin + NADH + 2 H(+)
Not found in this genome: HemF (COG0408), FldA (COG0716), HemY (COG1232), HemJ (COG1981), HemH (COG0276)
